A KEGG organism pathway
Organism: Rhizobium sophoriradicis CC511 (Prokaryotes > Bacteria > Alphaproteobacteria > Hyphomicrobiales)
The steps and any description are KEGG's general ones. This genome's genes are matched to them by orthology.
Only part of this genome's gene assignments is listed here.

## Reaction sequence 1 (genes listed for only part of it)
1. GTP => (8S)-3',8-Cyclo-7,8-dihydroguanosine 5'-triphosphate. GTP + S-Adenosyl-L-methionine + Reduced acceptor <=> (8S)-3',8-Cyclo-7,8-dihydroguanosine 5'-triphosphate + 5'-Deoxyadenosine + L-Methionine + Acceptor (R09394, EC 4.1.99.22). Catalysed by GTP 3',8-cyclase: moaA (N2597_10610).
2. (8S)-3',8-Cyclo-7,8-dihydroguanosine 5'-triphosphate => Precursor Z. (8S)-3',8-Cyclo-7,8-dihydroguanosine 5'-triphosphate + H2O <=> Precursor Z + Diphosphate (R11372, EC 4.6.1.17). Catalysed by cyclic pyranopterin monophosphate synthase: moaC (N2597_09515).
3. Precursor Z => Molybdopterin. Precursor Z + 2 Thiocarboxy-[sulfur-carrier protein] <=> Molybdopterin + 2 Sulfur-carrier protein (R09395, EC 2.8.1.12). Catalysed by molybdopterin synthase catalytic subunit: N2597_05770.
4. Molybdopterin => Adenylated molybdopterin. ATP + Molybdopterin <=> Diphosphate + Adenylated molybdopterin (R09726, EC 2.7.7.75). Catalysed by molybdopterin adenylyltransferase: moaB (N2597_02460).
5. Adenylated molybdopterin => Molybdoenzyme molybdenum cofactor. Reaction R09735.

## Further reactions
  7,8-Dihydroneopterin => 6-(Hydroxymethyl)-7,8-dihydropterin. 7,8-Dihydroneopterin <=> Glycolaldehyde + 6-(Hydroxymethyl)-7,8-dihydropterin (R03504, EC 4.1.2.25). Catalysed by 7,8-dihydroneopterin aldolase/epimerase/oxygenase: folB (N2597_10350).
  6-(Hydroxymethyl)-7,8-dihydropterin => 6-Hydroxymethyl-7,8-dihydropterin diphosphate. ATP + 6-(Hydroxymethyl)-7,8-dihydropterin <=> AMP + 6-Hydroxymethyl-7,8-dihydropterin diphosphate (R03503, EC 2.7.6.3). Catalysed by 2-amino-4-hydroxy-6-hydroxymethyldihydropteridine diphosphokinase: folK (N2597_10345).
  6-(Hydroxymethyl)-7,8-dihydropterin => Dihydropteroate. 6-(Hydroxymethyl)-7,8-dihydropterin + 4-Aminobenzoate <=> Dihydropteroate + H2O (R03066, EC 2.5.1.15). Catalysed by dihydropteroate synthase: folP (N2597_10355).
  6-Hydroxymethyl-7,8-dihydropterin diphosphate => Dihydropteroate. 6-Hydroxymethyl-7,8-dihydropterin diphosphate + 4-Aminobenzoate <=> Diphosphate + Dihydropteroate (R03067, EC 2.5.1.15). Catalysed by dihydropteroate synthase: folP.
  7,8-Dihydroneopterin 3'-triphosphate => 6-Carboxy-5,6,7,8-tetrahydropterin. 7,8-Dihydroneopterin 3'-triphosphate + H2O <=> 6-Carboxy-5,6,7,8-tetrahydropterin + Acetaldehyde + Triphosphate (R09959, EC 4.1.2.50). Catalysed by 6-pyruvoyltetrahydropterin/6-carboxytetrahydropterin synthase: queD (N2597_18085).
  7-Carboxy-7-carbaguanine => 7-Cyano-7-carbaguanine. 2 ATP + Ammonia + 7-Carboxy-7-carbaguanine <=> 2 AMP + 2 Diphosphate + 7-Cyano-7-carbaguanine (R09978, EC 6.3.4.20). Catalysed by 7-cyano-7-deazaguanine synthase: queC (N2597_18080).
  7,8-Dihydroneopterin 3'-triphosphate => 6-Pyruvoyltetrahydropterin. 7,8-Dihydroneopterin 3'-triphosphate <=> 6-Pyruvoyltetrahydropterin + Triphosphate (R04286, EC 4.2.3.12). Catalysed by 6-pyruvoyltetrahydropterin/6-carboxytetrahydropterin synthase: queD.
  7,8-Dihydroneopterin => 7,8-Dihydroxanthopterin. 7,8-Dihydroneopterin + Oxygen <=> 7,8-Dihydroxanthopterin + Formate + Glycolaldehyde (R11037, EC 1.13.11.81). Catalysed by 7,8-dihydroneopterin aldolase/epimerase/oxygenase: folB.
  7,8-Dihydroneopterin <=> 7,8-Dihydromonapterin (R11073, EC 5.1.99.8). Catalysed by 7,8-dihydroneopterin aldolase/epimerase/oxygenase: folB.

The pathway described above: Folate biosynthesis - Rhizobium sophoriradicis CC511
KEGG pathway rsop00790
Class: Metabolism > Metabolism of cofactors and vitamins

## Modules complete in this genome
  PreQ1 biosynthesis, GTP => 7-Aminomethyl-7-deazaguanine (M00988)
